Pathway: Mismatch repair - Candidatus Uabimicrobium amorphum
KEGG pathway uam03430
Organism: Candidatus Uabimicrobium amorphum (Prokaryotes > Bacteria > Planctomycetota > Uabimicrobium)
Derived from the reference map by orthology, which does not show that the pathway is active here.
Class: Genetic Information Processing > Replication and repair

DNA mismatch repair (MMR) is a highly conserved biological pathway that plays a key role in maintaining genomic stability. MMR corrects DNA mismatches generated during DNA replication, thereby preventing mutations from becoming permanent in dividing cells. MMR also suppresses homologous recombination and was recently shown to play a role in DNA damage signaling. Defects in MMR are associated with genome-wide instability, predisposition to certain types of cancer including HNPCC, resistance to certain chemotherapeutic agents, and abnormalities in meiosis and sterility in mammalian systems. The Escherichia coli MMR pathway has been extensively studied and is well characterized. In E. coli, the mismatch-activated MutS-MutL-ATP complex licenses MutH to incise the nearest unmethylated GATC sequence. UvrD and an exonuclease generate a gap. This gap is filled by pol III and DNA ligase. The GATC sites are then methylated by Dam. Several human MMR proteins have been identified based on their homology to E. coli MMR proteins. These include human homologs of MutS and MutL. Although E. coli MutS and MutL proteins are homodimers, human MutS and MutL homologs are heterodimers. The role of hemimethylated dGATC sites as a signal for strand discrimination is not conserved from E. coli to human. Human MMR is presumed to be nick-directed in vivo, and is thought to discriminate daughter and template strands using a strand-specific nick.

Genes
* UABAM_01031: DNA mismatch repair protein MutS [K03555]
* UABAM_01673: DNA mismatch repair protein MutL [K03572]
* UABAM_00064: ATP-dependent DNA helicase PcrA [K03657; EC 5.6.2.4]
* UABAM_01303: DNA helicase [K03657; EC 5.6.2.4]
* UABAM_01925: exodeoxyribonuclease 7 large subunit [K03601; EC 3.1.11.6]
* UABAM_04404: exodeoxyribonuclease 7 small subunit [K03602; EC 3.1.11.6]
* UABAM_03617: single-stranded-DNA-specific exonuclease [K07462; EC 3.1.-.-]
* UABAM_00170: single-stranded DNA-binding protein [K03111]
* UABAM_06641: single-stranded DNA-binding protein [K03111]
* UABAM_01486: single-stranded DNA-binding protein 1 [K03111]
* UABAM_03872: DNA-directed DNA polymerase [K02337; EC 2.7.7.7]
* UABAM_03108: DNA polymerase III subunit beta [K02338; EC 2.7.7.7]
* UABAM_01442: DNA polymerase III subunit gamma/tau [K02343; EC 2.7.7.7]
* UABAM_04321: DNA polymerase III subunit gamma/tau [K02343; EC 2.7.7.7]
* UABAM_02035: DNA polymerase III subunit delta [K02340; EC 2.7.7.7]
* UABAM_05617: DNA polymerase III subunit epsilon [K02342; EC 2.7.7.7]
* UABAM_06628: DNA ligase [K01972; EC 6.5.1.2]
